Organism: Selaginella moellendorffii
Source: MapMan bin assignment (PLAZA 5.0)

Subunit alpha (1):
SMO143G0126

Subunit beta (1):
SMO358G0613

MapMan bin: Amino acid metabolism > biosynthesis > shikimate family > tryptophan > anthranilate synthase heterodimer
Identifier: 4.1.5.3.1
Parent bin: Amino acid metabolism > biosynthesis > shikimate family > tryptophan
Child terms with annotated genes: Amino acid metabolism > biosynthesis > shikimate family > tryptophan > anthranilate synthase heterodimer > subunit alpha (1); Amino acid metabolism > biosynthesis > shikimate family > tryptophan > anthranilate synthase heterodimer > subunit beta (1)
